D-alanine biosynthesis in Fluviicola taffensis DSM 16823

Class: Amino-acid biosynthesis. Proteins placed by automatic annotation (unreviewed entries).

Sub-pathway: D-alanine from L-alanine
Step 1 of 1: alanine racemase (EC 5.1.1.1). Genes: Fluta_1149 (F2IAK9)
  L-alanine = D-alanine [RHEA:20249]
